# Thhalv10016394m.g targets

Organism: Eutrema salsugineum
Source: PlantRegMap
Method: promoter scan with the factor's binding motif, no further support

Genes with the motif in their promoter (271):
Thhalv10000046m.g, Thhalv10000091m.g, Thhalv10000175m.g, Thhalv10000192m.g, Thhalv10000453m.g, Thhalv10000609m.g, Thhalv10000663m.g, Thhalv10000778m.g, Thhalv10000884m.g, Thhalv10000962m.g, Thhalv10001011m.g, Thhalv10001029m.g, Thhalv10001043m.g, Thhalv10001196m.g, Thhalv10001578m.g, Thhalv10001699m.g, Thhalv10001764m.g, Thhalv10001913m.g, Thhalv10002036m.g, Thhalv10002117m.g, Thhalv10002262m.g, Thhalv10002376m.g, Thhalv10002401m.g, Thhalv10002525m.g, Thhalv10002530m.g,
Thhalv10002598m.g, Thhalv10002965m.g, Thhalv10003097m.g, Thhalv10003233m.g, Thhalv10003381m.g, Thhalv10003402m.g, Thhalv10003449m.g, Thhalv10003508m.g, Thhalv10003523m.g, Thhalv10003545m.g, Thhalv10003904m.g, Thhalv10003945m.g, Thhalv10004096m.g, Thhalv10004194m.g, Thhalv10004230m.g, Thhalv10004485m.g, Thhalv10004511m.g, Thhalv10004858m.g, Thhalv10004949m.g, Thhalv10004968m.g, Thhalv10005108m.g, Thhalv10005120m.g, Thhalv10005136m.g, Thhalv10005231m.g, Thhalv10005274m.g,
Thhalv10005289m.g, Thhalv10005305m.g, Thhalv10005348m.g, Thhalv10005400m.g, Thhalv10005442m.g, Thhalv10005616m.g, Thhalv10005843m.g, Thhalv10005995m.g, Thhalv10006095m.g, Thhalv10006177m.g, Thhalv10006201m.g, Thhalv10006327m.g, Thhalv10006489m.g, Thhalv10006636m.g, Thhalv10006647m.g, Thhalv10006684m.g, Thhalv10006733m.g, Thhalv10006775m.g, Thhalv10006789m.g, Thhalv10006882m.g, Thhalv10006911m.g, Thhalv10006990m.g, Thhalv10007339m.g, Thhalv10007481m.g, Thhalv10007564m.g,
Thhalv10007590m.g, Thhalv10007668m.g, Thhalv10007760m.g, Thhalv10007811m.g, Thhalv10007873m.g, Thhalv10007888m.g, Thhalv10008134m.g, Thhalv10008189m.g, Thhalv10008198m.g, Thhalv10008210m.g, Thhalv10008284m.g, Thhalv10008303m.g, Thhalv10008361m.g, Thhalv10008369m.g, Thhalv10008383m.g, Thhalv10008503m.g, Thhalv10008688m.g, Thhalv10008710m.g, Thhalv10009033m.g, Thhalv10009051m.g, Thhalv10009063m.g, Thhalv10009210m.g, Thhalv10009735m.g, Thhalv10009963m.g, Thhalv10009964m.g,
Thhalv10009991m.g, Thhalv10010059m.g, Thhalv10010267m.g, Thhalv10010310m.g, Thhalv10010435m.g, Thhalv10010467m.g, Thhalv10010546m.g, Thhalv10010649m.g, Thhalv10010679m.g, Thhalv10010895m.g, Thhalv10011083m.g, Thhalv10011176m.g, Thhalv10011278m.g, Thhalv10011394m.g, Thhalv10011567m.g, Thhalv10011591m.g, Thhalv10011636m.g, Thhalv10012184m.g, Thhalv10012213m.g, Thhalv10012358m.g, Thhalv10012375m.g, Thhalv10012592m.g, Thhalv10012731m.g, Thhalv10012787m.g, Thhalv10012801m.g,
Thhalv10012973m.g, Thhalv10013049m.g, Thhalv10013327m.g, Thhalv10013363m.g, Thhalv10013460m.g, Thhalv10013594m.g, Thhalv10013625m.g, Thhalv10013731m.g, Thhalv10013830m.g, Thhalv10014442m.g, Thhalv10014518m.g, Thhalv10014679m.g, Thhalv10014736m.g, Thhalv10014746m.g, Thhalv10014815m.g, Thhalv10014903m.g, Thhalv10015489m.g, Thhalv10015506m.g, Thhalv10015571m.g, Thhalv10015709m.g, Thhalv10015728m.g, Thhalv10015816m.g, Thhalv10016012m.g, Thhalv10016183m.g, Thhalv10016324m.g,
Thhalv10016344m.g, Thhalv10016458m.g, Thhalv10016543m.g, Thhalv10016573m.g, Thhalv10016581m.g, Thhalv10016822m.g, Thhalv10016941m.g, Thhalv10017004m.g, Thhalv10017048m.g, Thhalv10017066m.g, Thhalv10017110m.g, Thhalv10017553m.g, Thhalv10017617m.g, Thhalv10017667m.g, Thhalv10017800m.g, Thhalv10017923m.g, Thhalv10018056m.g, Thhalv10018249m.g, Thhalv10018440m.g, Thhalv10018569m.g, Thhalv10018645m.g, Thhalv10018717m.g, Thhalv10018995m.g, Thhalv10019378m.g, Thhalv10019425m.g,
Thhalv10019507m.g, Thhalv10019527m.g, Thhalv10019578m.g, Thhalv10019982m.g, Thhalv10020261m.g, Thhalv10020496m.g, Thhalv10020508m.g, Thhalv10020619m.g, Thhalv10020684m.g, Thhalv10020746m.g, Thhalv10020748m.g, Thhalv10020867m.g, Thhalv10020955m.g, Thhalv10021023m.g, Thhalv10021064m.g, Thhalv10021407m.g, Thhalv10021493m.g, Thhalv10021803m.g, Thhalv10022026m.g, Thhalv10022030m.g, Thhalv10022150m.g, Thhalv10022291m.g, Thhalv10022406m.g, Thhalv10022443m.g, Thhalv10022455m.g,
Thhalv10022587m.g, Thhalv10022682m.g, Thhalv10022868m.g, Thhalv10023021m.g, Thhalv10023151m.g, Thhalv10023361m.g, Thhalv10023482m.g, Thhalv10023597m.g, Thhalv10023630m.g, Thhalv10023701m.g, Thhalv10023731m.g, Thhalv10023758m.g, Thhalv10023764m.g, Thhalv10023890m.g, Thhalv10023897m.g, Thhalv10023974m.g, Thhalv10024040m.g, Thhalv10024117m.g, Thhalv10024150m.g, Thhalv10024198m.g, Thhalv10024263m.g, Thhalv10024278m.g, Thhalv10024363m.g, Thhalv10024398m.g, Thhalv10024453m.g,
Thhalv10024712m.g, Thhalv10024714m.g, Thhalv10025117m.g, Thhalv10025126m.g, Thhalv10025222m.g, Thhalv10025283m.g, Thhalv10025341m.g, Thhalv10025396m.g, Thhalv10025460m.g, Thhalv10025674m.g, Thhalv10025685m.g, Thhalv10025727m.g, Thhalv10025813m.g, Thhalv10026032m.g, Thhalv10026290m.g, Thhalv10026304m.g, Thhalv10026573m.g, Thhalv10026850m.g, Thhalv10026881m.g, Thhalv10026970m.g, Thhalv10027051m.g, Thhalv10027130m.g, Thhalv10027178m.g, Thhalv10027449m.g, Thhalv10027464m.g,
Thhalv10027486m.g, Thhalv10027533m.g, Thhalv10027542m.g, Thhalv10027552m.g, Thhalv10027592m.g, Thhalv10027644m.g, Thhalv10027901m.g, Thhalv10028082m.g, Thhalv10028087m.g, Thhalv10028176m.g, Thhalv10028252m.g, Thhalv10028370m.g, Thhalv10028548m.g, Thhalv10028613m.g, Thhalv10028663m.g, Thhalv10028666m.g, Thhalv10028681m.g, Thhalv10028819m.g, Thhalv10028915m.g, Thhalv10029137m.g, Thhalv10029461m.g
